Cftr
Organism: Rattus norvegicus (translated from human by orthology)
Identifier: A0A0G2K3B1

Regulation collected from pathway and interaction resources:
Nherf1 (Na(+)/H(+) exchange regulatory cofactor NHE-RF1) activates Cftr [BioGRID, DIP, DOMINO, ELM, HINT, HPRD, InnateDB, IntAct, KEGG, LMPID, Lit-BM-17, PDZBase, SPIKE, Wang; PMID 10852925, 19446522, 12471024, 9671706, 11304524, 9677412, 11158634, 12403779, 12615054, 12621035, 15553237, 17110338, 17244609, 18754678, 26618866, 31324722, 9613608, 28360110, 17145710]
Prkaca activates (majority of sources) or inhibits Cftr [HPRD, KEGG, PhosphoPoint, PhosphoSite, SIGNOR, iPTMnet, phosphoELM; PMID 1377674, 92316961, 11053017, 14602047, 15657296, 1716180, 19328185, 21455600, 23060444, 25330774, 25867080, 28003367, 28242698, 30600261, 32102849, 7530719, 9385646, 19095655]
Gopc inhibits Cftr [DOMINO, HINT, HPRD, InnateDB, IntAct, PDZBase, SIGNOR, SPIKE; PMID 12471024, 11707463, 16331976, 17158866, 18754678, 28360110, 17145710]
Hspa8 (Heat shock cognate 71 kDa protein) inhibits Cftr [BioGRID, HINT, SIGNOR, SPIKE; PMID 10666020, 21697503, 10982807, 26618866, 29924966, 21148293, 19878303]
Prkaa1 (5'-AMP-activated protein kinase catalytic subunit alpha-1) inhibits Cftr [BioGRID, HINT, HPRD, PhosphoPoint, PhosphoSite, SIGNOR, iPTMnet, phosphoELM; PMID 10862786, 20861072, 19095655, 19419994, 20952391, 24727471, 26079370]
Stub1 (E3 ubiquitin-protein ligase CHIP) inhibits Cftr [HINT, SIGNOR; PMID 15215316, 15611333, 19056735, 21898230, 26618866, 11146634, 25879443]
Prkdc acts on Cftr [HINT, NetworKIN, SPIKE; PMID 17110338, 26618866, 29924966, 17570479, 17145710]
Lmtk2 inhibits Cftr [HPRD, PhosphoSite, RLIMS-P, SIGNOR, Sparser, iPTMnet, phosphoELM; PMID 24727471, 26835446, 29631601, 33880743]
Prkca activates Cftr [BEL-Large-Corpus, HPRD, PhosphoNetworks, PhosphoPoint, PhosphoSite, SIGNOR, iPTMnet, phosphoELM; PMID 1377674, 92316961, 26888287, 15212693]
Prkg1 activates Cftr [HPRD, NetworKIN, PhosphoPoint, PhosphoSite, SIGNOR, iPTMnet, phosphoELM; PMID 1377674, 17570479, 92316961, 10581361]
A6J6S3 acts on Cftr [PhosphoSite, REACH, Sparser, iPTMnet; PMID 21807898, 26835446, 30319426]
Hsp90aa1 (Heat shock protein HSP 90-alpha) acts on Cftr [CellTalkDB, Cellinker, EMBRACE, Fantom5, HINT, Ramilowski2015, connectomeDB2020, iTALK, talklr; PMID 9843494, 10982807, 29924966]
Bcr (Breakpoint cluster region protein) acts on Cftr [PhosphoPoint, SPIKE; PMID 15494376, 17145710]
Csnk2a1 (Casein kinase II subunit alpha) activates (majority of sources) or inhibits Cftr [PhosphoSite, SIGNOR, iPTMnet; PMID 17289674, 21930781]
Prkg2 (cGMP-dependent protein kinase 2) acts on Cftr [PhosphoPoint, PhosphoSite; PMID 1377674, 92316961]
A0A8I6AGT0 inhibits Cftr [BioGRID, SIGNOR; PMID 23818989]
Dnajc5 (DnaJ homolog subfamily C member 5) inhibits Cftr [HPRD, Wang; PMID 12039948]
Lyn (Tyrosine-protein kinase Lyn) acts on Cftr [RLIMS-P, iPTMnet; PMID 24178769]
Nfe2l2 (Nuclear factor erythroid 2-related factor 2) inhibits Cftr [NRF2ome; PMID 20309604]
Prkag2 inhibits Cftr [KEGG, SIGNOR; PMID 19095655]
Prkcb (Protein kinase C beta type) acts on Cftr [HPRD, NetworKIN, PhosphoSite, phosphoELM; PMID 17570479]
Prkce acts on Cftr [HPRD, PhosphoPoint, PhosphoSite, phosphoELM; PMID 11956211]
S100a10 acts on Cftr [CellTalkDB; PMID 19847291]
Shank2 (SH3 and multiple ankyrin repeat domains protein 2) acts on Cftr [CellTalkDB; PMID 14679199]
Stk39 (STE20/SPS1-related proline-alanine-rich protein kinase) inhibits Cftr [SIGNOR; PMID 21317537]
Yy1 inhibits Cftr [NRF2ome; PMID 20309604]
Signalling regulators without a cited paper, each activates Cftr: F7FJ32, Pikfyve, Prkaa2, Timp1 [Wang]
Signalling regulators without a cited paper, each inhibits Cftr: Mcc, Prkab1, Tgfb1 [Wang]
Signalling regulators without a cited paper, each acts on Cftr: Prkcd, Prkcg, Prkx [HPRD, PhosphoSite, phosphoELM]
Yy1 induces transcription of Cftr [ExTRI, NTNU.Curated, Pavlidis2021, TRRUST, DoRothEA confidence D; PMID 10652351, 16170155, 20309604, 23560079]
A0A8I5ZMQ8 induces transcription of Cftr [DoRothEA-A, ExTRI, HTRI, HTRIdb, PAZAR, DoRothEA confidence A; PMID 19129223, 22422629]
Cdx2 induces transcription of Cftr [ExTRI, NTNU.Curated, Pavlidis2021, ReMap, TRRUST, DoRothEA confidence A; PMID 19782160, 22671145]
Sp1 (Transcription factor Sp1) induces transcription of Cftr [ExTRI, TRRUST, DoRothEA confidence D; PMID 16877677, 17678620]
Sp3 induces transcription of Cftr [GEREDB, TRRUST, DoRothEA confidence D; PMID 14766015, 16877677]
A6HDI0 inhibits (majority of sources) or activates Cftr [ExTRI, SIGNOR, TRRUST, DoRothEA confidence D; PMID 20972246]
A6JIQ4 induces transcription of Cftr [NTNU.Curated, TRRUST, DoRothEA confidence D; PMID 16170155]
A6K7B1 represses transcription of Cftr [ARACNe-GTEx, TRRUST, DoRothEA confidence A; PMID 24440874]
A6KCI3 induces transcription of Cftr [ExTRI, GEREDB, RegNetwork, TRED, TRRUST, DoRothEA confidence A; PMID 10075672]
Cebpd (CCAAT/enhancer-binding protein delta) induces transcription of Cftr [DoRothEA-A, ExTRI, HTRI, HTRIdb, RegNetwork, TRED, DoRothEA confidence A; PMID 7499410]
Cux1 induces transcription of Cftr [ExTRI, GEREDB, TRRUST, DoRothEA confidence D; PMID 10075672]
Foxa1 represses transcription of Cftr [ARACNe-GTEx, PAZAR, ReMap, TRRUST, DoRothEA confidence A; PMID 24440874]
Foxj1 induces transcription of Cftr [ExTRI, NTNU.Curated; PMID 9096351]
Nfe2l2 (Nuclear factor erythroid 2-related factor 2) activates (majority of sources) or inhibits Cftr [ExTRI, NTNU.Curated, Pavlidis2021, TRRUST, DoRothEA confidence D; PMID 20309604]
Nfkb1 induces transcription of Cftr [ExTRI, RegNetwork, TRED, TRRUST, DoRothEA confidence A; PMID 11114294]
Nr3c1 induces transcription of Cftr [ExTRI, NTNU.Curated; PMID 23325854]
Pbx1 induces transcription of Cftr [Pavlidis2021; PMID 19782160]
Rela induces transcription of Cftr [ExTRI, RegNetwork, TRED, TRRUST, DoRothEA confidence A; PMID 11114294]
Tfap2a induces transcription of Cftr [RegNetwork, TRED, TRRUST, DoRothEA confidence A; PMID 10652362]
Usf2 induces transcription of Cftr [ExTRI, NTNU.Curated, TRRUST, DoRothEA confidence D; PMID 23560079]
Binding partners, no direction known: A0A0G2JZE6 [HINT, SPIKE; PMID 17110338, 26618866, 29924966, 17145710]; A0A0G2K4X7 [HINT, SPIKE; PMID 17110338, 26618866, 29924966, 17145710]; A0A0G2K505 [Lit-BM-17, SPIKE; PMID 16203867, 17145710]; A0A0G2KB15 [HINT, IntAct; PMID 26618866, 29924966]; A0A8I5ZKN1 [HINT, InnateDB; PMID 17462998, 21455491]; A0A8I6A0L3 [HINT, SPIKE; PMID 17110338, 26618866, 17145710]; A0A8I6AEH8 [HINT, IntAct; PMID 26618866, 29924966]; A0A8I6B409 [HINT, IntAct; PMID 26618866, 29924966, 35156780]; A0A8I6GJ22 [HINT, SPIKE; PMID 17110338, 26618866, 29924966, 17145710]; A6HJK0 [HINT, SPIKE; PMID 17110338, 26618866, 29924966, 17145710]; A6HNW5 [HINT, SPIKE; PMID 17110338, 26618866, 17145710]; A6HYZ2 [HINT, IntAct; PMID 29924966, 35156780]; A6I801 [HINT, SPIKE; PMID 17110338, 26618866, 17145710]; A6IYD8 [HINT, SPIKE; PMID 17110338, 26618866, 17145710]; A6J1F4 [HINT, IntAct; PMID 26618866, 35156780]; A6J5D7 [HINT, IntAct; PMID 26618866, 29924966]; A6J680 [HINT, SPIKE; PMID 17110338, 26618866, 29924966, 17145710]; A6JXI1 [HINT, SPIKE; PMID 17110338, 29924966, 17145710]; A6K871 [HINT, SPIKE; PMID 17110338, 26618866, 17145710]; Actb [HINT, IntAct; PMID 22038833, 25712891, 29924966]; Ahsa1 [HINT, SPIKE; PMID 17110338, 26618866, 29924966, 17145710]; Aifm1 [HINT, SPIKE; PMID 17110338, 26618866, 17145710]; Aldoc [HINT, IntAct; PMID 29924966, 35156780]; Anxa5 [HINT, InnateDB; PMID 18773956, 26618866]; Ap1b1 [HINT, SPIKE; PMID 17110338, 26618866, 17145710]; Atp2a2 [HINT, SPIKE; PMID 17110338, 26618866, 17145710]; Atp2a3 [HINT, SPIKE; PMID 17110338, 26618866, 17145710]; Calm1 [HINT, IntAct; PMID 26618866, 29924966, 35156780]; Calm2 [HINT, IntAct; PMID 26618866, 29924966, 35156780]; Calm2-ps2 [HINT, IntAct; PMID 26618866, 29924966, 35156780]
Binding partners, no direction known: Canx [HINT, HPRD, IntAct, SPIKE; PMID 12208510, 15105504, 16546175, 17110338, 26618866, 29924966, 17145710]; Cap1 [HINT, IntAct; PMID 26618866, 29924966, 35156780]; Capns1 [HINT, SPIKE; PMID 17110338, 26618866, 17145710]; Capzb [HINT, IntAct; PMID 26618866, 29924966, 35156780]; Cd59b [HINT, SPIKE; PMID 17110338, 29924966, 17145710]; Cdh1 [HINT, SPIKE; PMID 17110338, 26618866, 17145710]; Cftr [HINT, HPRD, IntAct; PMID 10893422, 11051556, 11707463, 12471024, 12933354, 15528182, 16001079, 19944699, 20150177, 26618866, 29924966, 31201318]; Clic1 [HINT, IntAct; PMID 26618866, 29924966, 35156780]; Copb1 [HINT, SPIKE; PMID 17110338, 26618866, 17145710]; Copg1 [HINT, IntAct; PMID 26618866, 29924966, 35156780]; Cstb [HINT, SPIKE; PMID 17110338, 29924966, 17145710]; Derl1 [BioGRID, HINT, HPRD, IntAct, SPIKE; PMID 34686332, 16901789, 26618866, 17145710]; Dnaja1 [HINT, HPRD, SPIKE; PMID 17110338, 26618866, 29924966, 10075921, 17145710]; Dnaja2 [HINT, SPIKE; PMID 17110338, 26618866, 17145710]; Dstn [HINT, IntAct; PMID 26618866, 29924966, 35156780]; ENSRNOG00000066836 [HINT, SPIKE; PMID 17110338, 26618866, 29924966, 17145710]; Elob [HINT, SPIKE; PMID 17110338, 26618866, 29924966, 17145710]; Eloc [HINT, SPIKE; PMID 17110338, 26618866, 29924966, 17145710]; Eloc-ps4 [HINT, SPIKE; PMID 17110338, 26618866, 29924966, 17145710]; Emd [HINT, SPIKE; PMID 17110338, 26618866, 17145710]; Epcam [HINT, SPIKE; PMID 17110338, 26618866, 17145710]; Etfa [HINT, IntAct; PMID 26618866, 35156780]; Ezr [HINT, HPRD; PMID 26618866, 29924966, 31324722, 10893422]; Fhl2 [HINT, IntAct; PMID 26618866, 35156780]; Flna [HINT, InnateDB; PMID 17235394, 20351101, 29924966]; Flot2 [HINT, SPIKE; PMID 17110338, 29924966, 17145710]; Gnai2 [HINT, SPIKE; PMID 17110338, 26618866, 29924966, 17145710]; Gnb2 [HINT, IntAct; PMID 29924966, 35156780]; Hax1 [HINT, SPIKE; PMID 17110338, 26618866, 17145710]; Hsp90ab1 [HINT, SPIKE; PMID 17110338, 29924966, 17145710]
Binding partners, no direction known: Hspa5 [HINT, SPIKE; PMID 17110338, 22038833, 26618866, 29924966, 17145710]; Hspd1 [HINT, IntAct, SPIKE; PMID 17110338, 26618866, 29924966, 35156780, 17145710]; Kcnn4 [IntAct, Lit-BM-17; PMID 27092946]; Kpnb1 [HINT, SPIKE; PMID 17110338, 26618866, 29924966, 17145710]; Krt8 [IntAct, Lit-BM-17; PMID 22038833]; Lima1 [HINT, SPIKE; PMID 17110338, 26618866, 29924966, 17145710]; Lrrfip2 [HINT, SPIKE; PMID 17110338, 26618866, 29924966, 17145710]; Myo5b [HINT, InnateDB; PMID 17462998, 29924966]; Nedd4 [BioGRID, HINT, InnateDB; PMID 19617352, 29924966]; Nherf2 [DOMINO, HINT, HPRD, InnateDB, IntAct, Lit-BM-17, SPIKE; PMID 12369822, 10893422, 16203867, 17110338, 26618866, 15553237, 9671706, 18754678, 28360110, 17145710]; P4hb [HINT, IntAct; PMID 26618866, 29924966]; Pcmt1 [HINT, SPIKE; PMID 17110338, 26618866, 29924966, 17145710]; Pdcd6 [HINT, SPIKE; PMID 17110338, 26618866, 17145710]; Pdia3 [HINT, IntAct; PMID 26618866, 35156780]; Pdzk1 [DOMINO, HINT, HPRD, IntAct, SPIKE; PMID 12471024, 11051556, 12615054, 15553237]; Ppp2r1a [HINT, IntAct, Lit-BM-17, SPIKE; PMID 15936019, 17110338, 26618866, 29924966, 17145710]; Ppp2r1b [HINT, HPRD; PMID 15936019, 26618866]; Psmd2 [HINT, SPIKE; PMID 17110338, 29924966, 17145710]; Psmd4 [HINT, IntAct; PMID 26618866, 35156780]; Psme2 [HINT, SPIKE; PMID 17110338, 26618866, 29924966, 17145710]; Rcn2 [HINT, SPIKE; PMID 17110338, 26618866, 29924966, 17145710]; S100a9 [HINT, SPIKE; PMID 17110338, 26618866, 29924966, 17145710]; Sdha [HINT, IntAct; PMID 26618866, 29924966, 35156780]; Sec61a2 [HINT, SPIKE; PMID 17110338, 26618866, 29924966, 17145710]; Sec61a2 [HINT, SPIKE; PMID 17110338, 26618866, 17145710]; Sfxn3 [HINT, SPIKE; PMID 17110338, 26618866, 17145710]; Slc4a7 [HPRD, InnateDB; PMID 12403779]; Stau1 [HINT, IntAct; PMID 26618866, 35156780]; Svil [HINT, SPIKE; PMID 17110338, 26618866, 29924966, 17145710]; Tfg [HINT, IntAct, SPIKE; PMID 17110338, 35156780, 17145710]
Binding partners, no direction known: Them6 [HINT, SPIKE; PMID 17110338, 26618866, 17145710]; Tmem40 [HINT, IntAct; PMID 26618866, 35156780]; Tmod3 [HINT, SPIKE; PMID 17110338, 26618866, 29924966, 17145710]; Tpm3 [HINT, SPIKE; PMID 17110338, 29924966, 17145710]; Trim21 [HINT, IntAct; PMID 26618866, 29924966]; Usp10 [BioGRID, HINT, IntAct; PMID 20215869, 22904170, 21455491, 35156780]; Vapa [HINT, IntAct; PMID 26618866, 35156780]; Vapb [HINT, IntAct; PMID 26618866, 35156780]; Vcp [HINT, SPIKE; PMID 17110338, 26618866, 29924966, 17145710]; Vdac2 [HINT, IntAct; PMID 26618866, 35156780]; Vps4a [HINT, IntAct, SPIKE; PMID 17110338, 26618866, 35156780, 17145710]; Vti1b [InnateDB, IntAct; PMID 18570918, 35156780]; Xpnpep3 [HINT, SPIKE; PMID 17110338, 26618866, 29924966, 17145710]; Xpo1 [HINT, SPIKE; PMID 17110338, 26618866, 29924966, 17145710]